Organism: Mycoplana azooxidifex. Proteins placed by automatic annotation (unreviewed entries).

Member: preQ1 synthase (EC 1.7.1.13). Genes: queF (GGQ64_004198, A0A7W6GL36)
  7-aminomethyl-7-carbaguanine + 2 NADP(+) = 7-cyano-7-carbaguanine + 2 NADPH + 3 H(+) [RHEA:13409]
Member: tRNA-guanosine(34) preQ1 transglycosylase (EC 2.4.2.29). Genes: tgt (GGQ64_005267, A0A7W6DB77)
  7-aminomethyl-7-carbaguanine + guanosine(34) in tRNA = 7-aminomethyl-7-carbaguanosine(34) in tRNA + guanine [RHEA:24104]
Member: S-adenosylmethionine:tRNA ribosyltransferase-isomerase (EC 2.4.99.17). Genes: queA (GGQ64_005268, A0A7W6DEY0)
  7-aminomethyl-7-carbaguanosine(34) in tRNA + S-adenosyl-L-methionine = epoxyqueuosine(34) in tRNA + adenine + L-methionine + 2 H(+) [RHEA:32155]
Member: epoxyqueuosine reductase (EC 1.17.99.6). Genes: queG (GGQ64_001547, A0A7W6D3Z9)
  epoxyqueuosine(34) in tRNA + AH2 = queuosine(34) in tRNA + A + H2O [RHEA:32159]

Pathway: tRNA-queuosine biosynthesis (trna modification) in Mycoplana azooxidifex.
